SLC17A6: predicted functional interactions
Reactome functional interaction network. Organism: Homo sapiens.

- SLC17A6 has a predicted functional interaction (classifier score) with SLC17A7 (0.91), SLC17A8 (0.94).